Oxidative Phosphorylation in Flaviramulus ichthyoenteri Th78
Subsystem of EMBL GEMs Flaviramulus ichthyoenteri Th78, a genome-scale metabolic model of Flaviramulus ichthyoenteri Th78. It holds 9 reactions and 11 genes.
The model file names no subsystems; reactions are grouped by the subsystem or pathway that their identifiers have in BiGG, VMH, KEGG or MetaCyc, so a group may be only a fragment of its pathway.

1. Glucose dehydrogenase (ubiquinone-8 as acceptor) (periplasm) (GLCDpp)
   Ubiquinone-8 [cytosol] + D-Glucose [periplasm] + H2O [periplasm] → Ubiquinol-8 [cytosol] + D-Gluconate [periplasm] + H+ [periplasm]
   Genes: WP_034044514.1

2. L-Lactate dehydrogenase (ubiquinone) (L_LACD2), EC 1.1.2.3
   L-Lactate + Ubiquinone-8 → Pyruvate + Ubiquinol-8  (cytosol)
   Genes: WP_034040477.1 or WP_034042178.1

3. L-Lactate dehydrogenase (menaquinone) (L_LACD3), EC 1.1.2.3
   L-Lactate + Menaquinone 8 → Menaquinol 8 + Pyruvate  (cytosol)
   Genes: WP_034040477.1 or WP_034042178.1

4. NADH dehydrogenase (menaquinone-8 & 0 protons) (NADH10)
   H+ + Menaquinone 8 + NADH → Menaquinol 8 + NAD+  (cytosol)
   Genes: WP_034044864.1

5. NADH dehydrogenase (ubiquinone-8 ) (NADH5)
   H+ + NADH + Ubiquinone-8 → NAD+ + Ubiquinol-8  (cytosol)
   Genes: WP_034043879.1 or WP_034044864.1

6. NADPH Quinone Reductase (Ubiquinone-8) (NADPHQR2)
   H+ + NADPH + Ubiquinone-8 → NADP+ + Ubiquinol-8  (cytosol)
   Genes: WP_052143771.1

7. Thioredoxin reductase (NADPH) (TRDR), EC 1.8.1.9
   H+ + NADPH + Oxidized thioredoxin → NADP+ + Reduced thioredoxin  (cytosol)
   Genes: WP_034042853.1 or WP_034043204.1 or WP_034044593.1 or WP_052143653.1 or (WP_034041826.1 and WP_034044593.1) or (WP_034042853.1 and WP_034044593.1)

8. Dimethyl sulfoxide reductase (Demethylmenaquinol 8) (DMSOR2e)
   2-Demethylmenaquinol 8 [cytosol] + Dimethyl sulfoxide [extracellular space] → 2-Demethylmenaquinone 8 [cytosol] + Dimethyl sulfide [extracellular space] + H2O [extracellular space]

9. NADH dehydrogenase (demethylmenaquinone-8 & 0 protons) (NADH9)
   2-Demethylmenaquinone 8 + H+ + NADH → 2-Demethylmenaquinol 8 + NAD+  (cytosol)
   Genes: WP_034044864.1

Genes: WP_034044514.1, WP_034040477.1, WP_034042178.1, WP_034044864.1, WP_034043879.1, WP_052143771.1, WP_034042853.1, WP_034043204.1, WP_034044593.1, WP_052143653.1, WP_034041826.1